Organism: Ottowia beijingensis. Proteins placed by automatic annotation (unreviewed entries).

Sub-pathway: (S)-malate from isocitrate
Step 2 of 2: malate synthase (EC 2.3.3.9). Genes: glcB (H0I39_08345, A0A853IMU9)
  glyoxylate + acetyl-CoA + H2O = (S)-malate + CoA + H(+) [RHEA:18181]

Pathway: glyoxylate cycle (carbohydrate metabolism) in Ottowia beijingensis.
